Amino sugar and nucleotide sugar metabolism - Mycoplasmopsis arginini
KEGG pathway marg00520
Organism: Mycoplasmopsis arginini (Prokaryotes > Bacteria > Mycoplasmatota > Mycoplasmopsis)
Genes are placed on KEGG's reference pathway by orthology. The organism may not use every step.
Class: Metabolism > Glycan biosynthesis and metabolism

Reactions
  D-Mannose 6-phosphate <=> D-Mannose 1-phosphate (R01818, EC 5.4.2.8). Catalysed by phosphomannomutase: MARG145_0767.
  alpha-D-Glucose 6-phosphate <=> beta-D-Fructose 6-phosphate (R02740, EC 5.3.1.9). Catalysed by glucose-6-phosphate isomerase: pgi (MARG145_0609).
  alpha-D-Glucose 6-phosphate <=> D-Fructose 6-phosphate (R13199, EC 5.3.1.9). Catalysed by glucose-6-phosphate isomerase: pgi.
